Pectin degradation in Dickeya aquatica

Class: Glycan metabolism. Proteins placed by automatic annotation (unreviewed entries).

Sub-pathway: 2-dehydro-3-deoxy-D-gluconate from pectin
Step 1 of 5: pectinesterase (EC 3.1.1.11). Genes: pemA (DAQ1742_01074, A0A375A7W2)
  [(1->4)-alpha-D-galacturonosyl methyl ester](n) + n H2O = [(1->4)-alpha-D-galacturonosyl](n) + n methanol + n H(+) [RHEA:22380]
Step 4 of 5: 5-dehydro-4-deoxy-D-glucuronate isomerase (EC 5.3.1.17). Genes: kduI (DAQ1742_02457, A0A375ABL3)
  5-dehydro-4-deoxy-D-glucuronate = 3-deoxy-D-glycero-2,5-hexodiulosonate [RHEA:23896]
